One subsystem of AGORA2 Bacteroides sartorii JCM 17136, a genome-scale metabolic model of Bacteroides sartorii JCM 17136, version 2.01: 12 reactions and 15 genes.

1. adenylsuccinate lyase, EC 4.3.2.2
   N6-(1,2-Dicarboxyethyl)-AMP <-> AMP + Fumarate  (cytosol)
   Genes: Bacteroides_sartorii_JCM_17136__.RAST.CDS.1922

2. adenylosuccinate lyase, EC 4.3.2.2
   (S)-2-[5-Amino-1-(5-phospho-D-ribosyl)imidazole-4-carboxamido]succinate <-> 5-Amino-1-(5-Phospho-D-ribosyl)imidazole-4-carboxamide + Fumarate  (cytosol)
   Genes: Bacteroides_sartorii_JCM_17136__.RAST.CDS.1922

3. Phosphoribosylaminoimidazolecarboxamide Formyltransferase, EC 2.1.2.3
   10-Formyltetrahydrofolate + 5-Amino-1-(5-Phospho-D-ribosyl)imidazole-4-carboxamide <-> 5-Formamido-1-(5-phospho-D-ribosyl)imidazole-4-carboxamide + 5,6,7,8-Tetrahydrofolate  (cytosol)
   Genes: (Bacteroides_sartorii_JCM_17136__.RAST.CDS.4845 or Bacteroides_sartorii_JCM_17136__.RAST.CDS.343) and (Bacteroides_sartorii_JCM_17136__.RAST.CDS.4845 or Bacteroides_sartorii_JCM_17136__.RAST.CDS.343)

4. IMP Cyclohydrolase, EC 2.1.2.3, 3.5.4.10
   H2O + IMP <-> 5-Formamido-1-(5-phospho-D-ribosyl)imidazole-4-carboxamide  (cytosol)
   Genes: (Bacteroides_sartorii_JCM_17136__.RAST.CDS.4845 or Bacteroides_sartorii_JCM_17136__.RAST.CDS.343) and (Bacteroides_sartorii_JCM_17136__.RAST.CDS.4845 or Bacteroides_sartorii_JCM_17136__.RAST.CDS.343)

5. Glutamine Phosphoribosyldiphosphate Amidotransferase, EC 2.4.2.14
   L-glutamine + H2O + 5-Phospho-alpha-D-ribose 1-diphosphate -> L-glutamate + Diphosphate + 5-Phospho-beta-D-ribosylamine  (cytosol)
   Genes: Bacteroides_sartorii_JCM_17136__.RAST.CDS.621 or Bacteroides_sartorii_JCM_17136__.RAST.CDS.2475

6. phosphoribosylglycinamide synthetase, EC 6.3.4.13
   ATP + Glycine + 5-Phospho-beta-D-ribosylamine -> ADP + N1-(5-Phospho-D-ribosyl)glycinamide + H+ + phosphate  (cytosol)
   Genes: Bacteroides_sartorii_JCM_17136__.RAST.CDS.3017 or Bacteroides_sartorii_JCM_17136__.RAST.CDS.3016

7. phosphoribosylglycinamide formyltransferase, irreversible, EC 2.1.2.2
   10-Formyltetrahydrofolate + N1-(5-Phospho-D-ribosyl)glycinamide -> N2-Formyl-N1-(5-phospho-D-ribosyl)glycinamide + H+ + 5,6,7,8-Tetrahydrofolate  (cytosol)
   Genes: Bacteroides_sartorii_JCM_17136__.RAST.CDS.2709

8. Phosphoribosylformylglycinamidine Synthase, EC 6.3.5.3
   ATP + N2-Formyl-N1-(5-phospho-D-ribosyl)glycinamide + L-glutamine + H2O -> ADP + 2-(Formamido)-N1-(5-phospho-D-ribosyl)acetamidine + L-glutamate + H+ + phosphate  (cytosol)
   Genes: (Bacteroides_sartorii_JCM_17136__.RAST.CDS.1463 or Bacteroides_sartorii_JCM_17136__.RAST.CDS.1465 or Bacteroides_sartorii_JCM_17136__.RAST.CDS.1464) and unknown gene and (Bacteroides_sartorii_JCM_17136__.RAST.CDS.1463 or Bacteroides_sartorii_JCM_17136__.RAST.CDS.1465 or Bacteroides_sartorii_JCM_17136__.RAST.CDS.1464)

9. phosphoribosylaminoimidazole synthase, EC 6.3.3.1
   ATP + 2-(Formamido)-N1-(5-phospho-D-ribosyl)acetamidine -> ADP + 5-amino-1-(5-phospho-D-ribosyl)imidazole + 2 H+ + phosphate  (cytosol)
   Genes: Bacteroides_sartorii_JCM_17136__.RAST.CDS.1487

10. Phosphoribosylaminoimidazole carboxylase, EC 4.1.1.21
   5-amino-1-(5-phospho-D-ribosyl)imidazole + ATP + Bicarbonate -> 5-amino-1-(5-phospho-D-ribosyl)imidazole-4-carboxylate + ADP + H+ + phosphate  (cytosol)
   Genes: unknown gene and Bacteroides_sartorii_JCM_17136__.RAST.CDS.4170

11. phosphoribosylaminoimidazolesuccinocarboxamide synthase, EC 6.3.2.6
   5-amino-1-(5-phospho-D-ribosyl)imidazole-4-carboxylate + L-aspartate + ATP -> (S)-2-[5-Amino-1-(5-phospho-D-ribosyl)imidazole-4-carboxamido]succinate + ADP + H+ + phosphate  (cytosol)
   Genes: Bacteroides_sartorii_JCM_17136__.RAST.CDS.5525

12. GAR transformylase-T, EC 2.1.2.-
   ATP + Formate + N1-(5-Phospho-D-ribosyl)glycinamide -> ADP + N2-Formyl-N1-(5-phospho-D-ribosyl)glycinamide + H+ + phosphate  (cytosol)
   Genes: Bacteroides_sartorii_JCM_17136__.RAST.CDS.1668

Genes: Bacteroides_sartorii_JCM_17136__.RAST.CDS.1922, Bacteroides_sartorii_JCM_17136__.RAST.CDS.4845, Bacteroides_sartorii_JCM_17136__.RAST.CDS.343, Bacteroides_sartorii_JCM_17136__.RAST.CDS.4170, Bacteroides_sartorii_JCM_17136__.RAST.CDS.2709, Bacteroides_sartorii_JCM_17136__.RAST.CDS.1668, Bacteroides_sartorii_JCM_17136__.RAST.CDS.621, Bacteroides_sartorii_JCM_17136__.RAST.CDS.2475, Bacteroides_sartorii_JCM_17136__.RAST.CDS.3017, Bacteroides_sartorii_JCM_17136__.RAST.CDS.3016, Bacteroides_sartorii_JCM_17136__.RAST.CDS.1487, Bacteroides_sartorii_JCM_17136__.RAST.CDS.5525, Bacteroides_sartorii_JCM_17136__.RAST.CDS.1463, Bacteroides_sartorii_JCM_17136__.RAST.CDS.1465, Bacteroides_sartorii_JCM_17136__.RAST.CDS.1464

Subsystem: Purine synthesis